Organism: Chara braunii

Inferred computationally, by protein orthology, from the curated rice pathway; names of forms and residue numbers follow that pathway's proteins.

Steps in order:

Step 1: epsilon-ring hydroxylase
epsilon-carotene + O2 + hydrogen donor => epsilon,epsilon-carotene-3-diol + H2O + hydrogen acceptor
Location: cytosol
Catalyst: Homologues of epsilon hydroxylase (LOC_OS10G39930.1)
Where:
  Homologues of epsilon hydroxylase (LOC_OS10G39930.1) = any of CBR_g4469, CBR_g21846
Next: step 2

Step 2: epsilon-ring hydroxylase
epsilon,epsilon-carotene-3-diol + O2 + hydrogen donor => lactucaxanthin + H2O + hydrogen acceptor
Location: cytosol
Catalyst: Homologues of epsilon hydroxylase (LOC_OS10G39930.1)

Members (2): CBR_g21846, CBR_g4469

These steps make up the pathway: Lactucaxanthin biosynthesis
Plant Reactome R-CBA-1119492; GO: xanthophyll biosynthetic process (GO:0016123)

Parent pathway: Secondary metabolism